Organism: Avicennia marina
Source: MapMan bin assignment (PLAZA 5.0)

Genes assigned to this bin (1):
- MSTRG.27023

MapMan bin: Carbohydrate metabolism > starch metabolism > biosynthesis > starch synthase activities > starch synthase (SSI)
Identifier: 3.2.2.4.1
Parent bin: Carbohydrate metabolism > starch metabolism > biosynthesis > starch synthase activities
